1-deoxy-D-xylulose 5-phosphate biosynthesis in Alicyclobacillus vulcanalis

Class: Metabolic intermediate biosynthesis. Proteins placed by automatic annotation (unreviewed entries).

Sub-pathway: 1-deoxy-D-xylulose 5-phosphate from D-glyceraldehyde 3-phosphate and pyruvate
Step 1 of 1: 1-deoxy-D-xylulose-5-phosphate synthase (EC 2.2.1.7). Genes: dxs (SAMN05421799_101207, A0A1N7JVS4)
  D-glyceraldehyde 3-phosphate + pyruvate + H(+) = 1-deoxy-D-xylulose 5-phosphate + CO2 [RHEA:12605]
